# Lipid metabolism > lipid trafficking > endoplasmic reticulum-plastid lipid transfer > TGD lipid importer complex > ATPase component TGD3

Organism: Musa acuminata
Source: MapMan bin assignment (PLAZA 5.0)

Genes assigned to this bin (1):
- Ma01_g04320

Identifier: 5.8.2.2.3
Parent bin: Lipid metabolism > lipid trafficking > endoplasmic reticulum-plastid lipid transfer > TGD lipid importer complex
